Organism: Setaria italica
Source: SetariaCyc table of 20230103 (computationally predicted pathway/genome database)

Reactions in order:
1. a phosphate monoester + H2O => an alcohol + phosphate (EC 3.1.3.2)
   enzyme: acid phosphatase / phosphotransferase, encoded by Seita.5G215500, Seita.5G299700, Seita.5G338000, Seita.9G415000, Seita.9G475300, Seita.9G475100, Seita.9G332400, Seita.9G067000, Seita.9G183900, Seita.9G475200, Seita.1G236200, Seita.6G244600, Seita.6G105500, Seita.7G323900, Seita.7G324000, Seita.7G089500, Seita.4G028400, Seita.4G201900, Seita.4G184200, Seita.3G110100, Seita.3G110700, Seita.3G110800, Seita.3G110200, Seita.3G110400, Seita.3G405700, Seita.3G249600, Seita.3G405300, Seita.3G110500, Seita.8G033400, Seita.8G147900, Seita.8G179200, Seita.8G147500, Seita.8G147300, Seita.2G434100

Genes (34): Seita.5G215500, Seita.5G299700, Seita.5G338000, Seita.9G415000, Seita.9G475300, Seita.9G475100, Seita.9G332400, Seita.9G067000, Seita.9G183900, Seita.9G475200, Seita.1G236200, Seita.6G244600, Seita.6G105500, Seita.7G323900, Seita.7G324000, Seita.7G089500, Seita.4G028400, Seita.4G201900, Seita.4G184200, Seita.3G110100, Seita.3G110700, Seita.3G110800, Seita.3G110200, Seita.3G110400, Seita.3G405700, Seita.3G249600, Seita.3G405300, Seita.3G110500, Seita.8G033400, Seita.8G147900, Seita.8G179200, Seita.8G147500, Seita.8G147300, Seita.2G434100

This is the pathway phosphate acquisition

Identifier: PWY-6348
Pathway class: Phosphorus Compound Metabolism
Evidence in the reference record: computational

Summary (from the reference record of this pathway):
General Background Plant growth and development requires macro and micronutrients, some of which are available only from external sources like the soil in which they grow. Phosphorous is one such essential macronutrient, it is usually absorbed and utilized by the plants in the form of phosphate (also known as inorganic phosphate, or Pi) [PMID 18713395]. Many soils are deficient in phosphate, leading to phosphate starvation for plants growing in them. Plants develop several strategies to overcome phosphate limitation, including morphological, biochemical and physiological responses to enhance the acquisition of this vital macronutrient. These combined responses enhance the chances of plants to survive the prospects of phosphate starvation. Due to continous leaching, ancient soils are known to become limited in the availability of phosphate. Once absorbed, the phosphate is utilized inside the cells at optimum cellular concentration for the various developmental and biochemical processes. Phosphate acquisition is a complicated process and has various modified routes. The phosphate homeostasis is maintained by acquisition, limited consumption and effective recycling, when the supply and demand is not equitable. The molecular basis for these strategies is being studied in a number of species [PMID 19168668]. The Gulf Ryegrass is an ideal model plant as it hyperaccumulates phosphate utilizing multiple acquisition and mobilization systems under varying phosphate regimes [PMID 1882180]. In some plants the chief enzymes that partcipate in the transport and recycling of phosphate are developmentally regulated [PMID 12021284]. About This Pathway The Purple Acid Phosphatases (PAP's) are said to play a role in phosphate salvaging when cells are depleted or starved of phosphate and under oxidative stress. Thus PAP's are crucial for the cellular metabolism and energy transduction processes. PAP's have also been isolated from mammalian and fungal sources, although the physiological function of these enzymes has yet to be established [PMID 10510276]. Genes encoding such enzymes are also present in some bacteria, including cyanobacteria, but their role is not clear. It has been suggested that they prevent damage caused by generated by invaded host cells (mycobacteria) or by the light-harvesting complex (cyanobacteria) [PMID 11024303]. However, the enzyme of Burkholderia cenocepacia J2315 is induced by lack of phosphate and excreted from the cell, suggesting it may be involved in phosphate acquisition [PMID 19376213]. The PAP enzymes may exist in two forms: the inactive purple form, where the redox-active iron is in the ferric state, and the active pink form, where the iron is reduced to the ferrous state.The PAP's are expressed in a tissue specific manner and often exist as isozymes [PMID 16244908, 15375722]. The isozymes exhibit variation in molecular structure, substrate specficity and localization. Some PAP's, such as alkaline peroxidase / purple acid phosphatase from Solanum lycopersicum, are multifunctional enzymes that have both a purple acid phosphatase and an alkaline peroxidase function. These enzymes are hypothesized to function in the production of reactive oxygen species (ROS) [PMID 12473124]. The phosphatase and oxygen radical-generating activities of PAP's are functionally independent, similar to those of mammalian PAP [PMID 11890682].
